Pathway: Phosphatidylinositol signaling system - Gadus morhua (Atlantic cod)
KEGG pathway gmh04070
Organism: Gadus morhua (Atlantic cod) (Eukaryotes > Animals > Fishes > other Teleostei)
Derived from the reference map by orthology, which does not show that the pathway is active here.
Class: Environmental Information Processing > Signal transduction

## Reactions
- myo-Inositol + CDP-diacylglycerol => 1-Phosphatidyl-D-myo-inositol. CDP-diacylglycerol + myo-Inositol <=> CMP + 1-Phosphatidyl-D-myo-inositol (R01802, EC 2.7.8.11). Catalysed by CDP-diacylglycerol--inositol 3-phosphatidyltransferase: cdipt (115531830).
- 1-Phosphatidyl-D-myo-inositol => 1,2-Diacyl-sn-glycerol + Inositol 1-phosphate. 1-Phosphatidyl-D-myo-inositol + H2O <=> Inositol 1-phosphate + 1,2-Diacyl-sn-glycerol (R03332, EC 3.1.4.11). Catalysed by phosphatidylinositol phospholipase C, gamma-1: plcg1 (115545719), 115556352; phosphatidylinositol phospholipase C, delta: 115531145, plcd4 (115533130), plcd3a (115535124), plcd1a (115537216), 115547957, 115548723; phosphatidylinositol phospholipase C, beta: plcb3 (115530019), plcb4b (115534513), plcb1l (115534861), plcb2 (115544368), plcb1 (115560027); phosphatidylinositol phospholipase C, gamma-2: plcg2 (115550847); phosphatidylinositol phospholipase C, epsilon: plce1 (115530991); phosphatidylinositol phospholipase C, zeta: 115550946.
- 1,2-Diacyl-sn-glycerol => Phosphatidate. ATP + 1,2-Diacyl-sn-glycerol <=> ADP + Phosphatidate (R02240, EC 2.7.1.107). Catalysed by diacylglycerol kinase (ATP): dgkd (115528864), dgke (115539994), dgkza (115546818).
- 1-Phosphatidyl-D-myo-inositol => 1-Phosphatidyl-1D-myo-inositol 4-phosphate. ATP + 1-Phosphatidyl-D-myo-inositol <=> ADP + 1-Phosphatidyl-1D-myo-inositol 4-phosphate (R03361, EC 2.7.1.67). Catalysed by phosphatidylinositol 4-kinase A: pi4kaa (115531886), pi4kab (115545109); phosphatidylinositol 4-kinase type 2: pi4k2b (115539792), pi4k2a (115540616), 115559687.
- 1-Phosphatidyl-1D-myo-inositol 4-phosphate => 1-Phosphatidyl-D-myo-inositol 4,5-bisphosphate. ATP + 1-Phosphatidyl-1D-myo-inositol 4-phosphate <=> ADP + 1-Phosphatidyl-D-myo-inositol 4,5-bisphosphate (R03469, EC 2.7.1.68). Catalysed by 1-phosphatidylinositol-4-phosphate 5-kinase: 115536219, pip5k1ba (115542484), pip5k1bb (115546025), 115548671, pip5k1ab (115554652), pip5k1ca (115555201).
- 1-Phosphatidyl-D-myo-inositol 4,5-bisphosphate => D-myo-Inositol 1,4,5-trisphosphate + 1,2-Diacyl-sn-glycerol. 1-Phosphatidyl-D-myo-inositol 4,5-bisphosphate + H2O <=> D-myo-Inositol 1,4,5-trisphosphate + 1,2-Diacyl-sn-glycerol (R03435, EC 3.1.4.11). Catalysed by phosphatidylinositol phospholipase C, gamma-1: plcg1, 115556352; phosphatidylinositol phospholipase C, delta: 115531145, plcd4, plcd3a, plcd1a, 115547957, 115548723; phosphatidylinositol phospholipase C, beta: plcb3, plcb4b, plcb1l, plcb2, plcb1; phosphatidylinositol phospholipase C, gamma-2: plcg2; phosphatidylinositol phospholipase C, epsilon: plce1; phosphatidylinositol phospholipase C, zeta: 115550946.
- D-myo-Inositol 1,4,5-trisphosphate => 1D-myo-Inositol 1,4-bisphosphate. D-myo-Inositol 1,4,5-trisphosphate + H2O <=> 1D-myo-Inositol 1,4-bisphosphate + Orthophosphate (R03394, EC 3.1.3.56). Catalysed by inositol polyphosphate 5-phosphatase INPP5A: inpp5l (115545392), inpp5a (115559785).
- 1D-myo-Inositol 1,4-bisphosphate => myo-Inositol 4-phosphate. 1D-myo-Inositol 1,3,4-trisphosphate + H2O <=> D-myo-Inositol 3,4-bisphosphate + Orthophosphate (R03427, EC 3.1.3.57). Catalysed by inositol polyphosphate 1-phosphatase: inpp1 (115556790).
- 1D-myo-Inositol 1,3,4,5-tetrakisphosphate => 1D-myo-Inositol 1,3,4-trisphosphate. 1D-myo-Inositol 1,3,4,5-tetrakisphosphate + H2O <=> 1D-myo-Inositol 1,3,4-trisphosphate + Orthophosphate (R03430, EC 3.1.3.56). Catalysed by inositol polyphosphate 5-phosphatase INPP5A: inpp5l, inpp5a.
- 1D-myo-Inositol 1,3,4-trisphosphate => D-myo-Inositol 3,4-bisphosphate. 1D-myo-Inositol 1,4-bisphosphate + H2O <=> myo-Inositol 4-phosphate + Orthophosphate (R03393, EC 3.1.3.57). Catalysed by inositol polyphosphate 1-phosphatase: inpp1.
- 1D-myo-Inositol 1,3,4-trisphosphate => 1D-myo-Inositol 1,3,4,6-tetrakisphosphate. ATP + 1D-myo-Inositol 1,3,4-trisphosphate <=> ADP + 1D-myo-Inositol 1,3,4,6-tetrakisphosphate (R03429, EC 2.7.1.159). Catalysed by inositol-1,3,4-trisphosphate 5/6-kinase / inositol-tetrakisphosphate 1-kinase: itpk1b (115543985), 115561475.
- 1D-myo-Inositol 1,3,4,6-tetrakisphosphate => 1D-myo-Inositol 1,3,4,5,6-pentakisphosphate. ATP + 1D-myo-Inositol 1,3,4,6-tetrakisphosphate <=> ADP + 1D-myo-Inositol 1,3,4,5,6-pentakisphosphate (R03478, EC 2.7.1.140). Catalysed by inositol-polyphosphate multikinase: ipmkb (115531313).
- 1D-myo-Inositol 1,3,4,5,6-pentakisphosphate => Phytic acid. Phytic acid + ADP <=> 1D-myo-Inositol 1,3,4,5,6-pentakisphosphate + ATP (R05202, EC 2.7.1.158). Catalysed by inositol-pentakisphosphate 2-kinase: ippk (115556739).
- Phytic acid => 1-Diphosinositol pentakisphosphate. ATP + Phytic acid <=> ADP + 1-Diphosinositol pentakisphosphate (R05799, EC 2.7.4.24). Catalysed by inositol-hexakisphosphate/diphosphoinositol-pentakisphosphate 1-kinase: ppip5k2 (115542058).
- 5-PP-InsP5 => 1D-myo-Inositol 1,5-bis(diphosphate) 2,3,4,6-tetrakisphosphate. ATP + 5-PP-InsP5 <=> ADP + 1D-myo-Inositol 1,5-bis(diphosphate) 2,3,4,6-tetrakisphosphate (R08964, EC 2.7.4.24). Catalysed by inositol-hexakisphosphate/diphosphoinositol-pentakisphosphate 1-kinase: ppip5k2.
- 1D-myo-Inositol 1,3,4-trisphosphate => D-myo-Inositol 1,3-bisphosphate. 1D-myo-Inositol 1,3,4-trisphosphate + H2O <=> D-myo-Inositol 1,3-bisphosphate + Orthophosphate (R10950, EC 3.1.3.66). Catalysed by inositol polyphosphate-4-phosphatase: inpp4aa (115533024), inpp4b (115540913), inpp4ab (115546485).
- D-myo-Inositol 1,3-bisphosphate => Inositol 1-phosphate. D-myo-Inositol 1,3-bisphosphate + H2O <=> Inositol 1-phosphate + Orthophosphate (R03330, EC 3.1.3.64). Catalysed by myotubularin: mtm1 (115529723).
- 1D-myo-Inositol 1,3,4,5-tetrakisphosphate => 1D-myo-Inositol 1,3,4,5,6-pentakisphosphate. ATP + 1D-myo-Inositol 1,3,4,5-tetrakisphosphate <=> ADP + 1D-myo-Inositol 1,3,4,5,6-pentakisphosphate (R10953, EC 2.7.1.151). Catalysed by inositol-polyphosphate multikinase: ipmkb.
- D-myo-Inositol 1,4,5-trisphosphate => 1D-myo-Inositol 1,4,5,6-tetrakisphosphate. ATP + D-myo-Inositol 1,4,5-trisphosphate <=> ADP + 1D-myo-Inositol 1,4,5,6-tetrakisphosphate (R05800, EC 2.7.1.151). Catalysed by inositol-polyphosphate multikinase: ipmkb.
- 1D-myo-Inositol 1,4,5,6-tetrakisphosphate => 1D-myo-Inositol 1,3,4,5,6-pentakisphosphate. ATP + 1D-myo-Inositol 1,4,5,6-tetrakisphosphate <=> ADP + 1D-myo-Inositol 1,3,4,5,6-pentakisphosphate (R05801, EC 2.7.1.151). Catalysed by inositol-polyphosphate multikinase: ipmkb.
- 1-Phosphatidyl-D-myo-inositol 4,5-bisphosphate => 1-Phosphatidyl-1D-myo-inositol 4-phosphate. 1-Phosphatidyl-D-myo-inositol 4,5-bisphosphate + H2O <=> 1-Phosphatidyl-1D-myo-inositol 4-phosphate + Orthophosphate (R04404, EC 3.1.3.36). Catalysed by inositol polyphosphate 5-phosphatase INPP5B/F: ocrl (115552245), inpp5b (115553425); inositol polyphosphate 5-phosphatase INPP5E: inpp5e (115548478); synaptojanin: synj1 (115546568).
- 1-Phosphatidyl-1D-myo-inositol 4-phosphate => 1-Phosphatidyl-1D-myo-inositol 3,4-bisphosphate. ATP + 1-Phosphatidyl-1D-myo-inositol 4-phosphate <=> ADP + 1-Phosphatidyl-1D-myo-inositol 3,4-bisphosphate (R05795, EC 2.7.1.154). Catalysed by phosphatidylinositol-4-phosphate 3-kinase: pik3c2a (115550844), pik3c2g (115550945), pik3c2b (115557000); phosphoinositide-3-kinase regulatory subunit alpha/beta/delta: pik3r1 (115541593), 115545002, 115548342, pik3r2 (115549493), pik3r3b (115555451).
- 1-Phosphatidyl-1D-myo-inositol 3,4-bisphosphate => 1-Phosphatidyl-1D-myo-inositol 3-phosphate. D-myo-Inositol 3,4-bisphosphate + H2O <=> 1D-myo-Inositol 3-phosphate + Orthophosphate (R04372, EC 3.1.3.66). Catalysed by inositol polyphosphate-4-phosphatase: inpp4aa, inpp4b, inpp4ab.
- 1-Phosphatidyl-1D-myo-inositol 3-phosphate => 1-Phosphatidyl-D-myo-inositol. 1-Phosphatidyl-1D-myo-inositol 3-phosphate + H2O <=> 1-Phosphatidyl-D-myo-inositol + Orthophosphate (R03363, EC 3.1.3.64, 3.1.3.67). Catalysed by myotubularin: mtm1; phosphatidylinositol-3,4,5-trisphosphate 3-phosphatase and dual-specificity protein phosphatase PTEN: ptenb (115531604), 115559894.
- 1-Phosphatidyl-D-myo-inositol => 1-Phosphatidyl-1D-myo-inositol 3-phosphate. ATP + 1-Phosphatidyl-D-myo-inositol <=> ADP + 1-Phosphatidyl-1D-myo-inositol 3-phosphate (R03362, EC 2.7.1.137, 2.7.1.154). Catalysed by phosphatidylinositol 3-kinase: pik3c3 (115529246); phosphatidylinositol-4-phosphate 3-kinase: pik3c2a, pik3c2g, pik3c2b; phosphoinositide-3-kinase regulatory subunit alpha/beta/delta: pik3r1, 115545002, 115548342, pik3r2, pik3r3b.
- 1-Phosphatidyl-1D-myo-inositol 3-phosphate => 1-Phosphatidyl-1D-myo-inositol 3,5-bisphosphate. ATP + 1-Phosphatidyl-1D-myo-inositol 3-phosphate <=> ADP + 1-Phosphatidyl-1D-myo-inositol 3,5-bisphosphate (R05802, EC 2.7.1.150). Catalysed by 1-phosphatidylinositol-3-phosphate 5-kinase: pikfyve (115532950).
- 1-Phosphatidyl-1D-myo-inositol 3,5-bisphosphate => 1-Phosphatidyl-1D-myo-inositol 5-phosphate. 1-Phosphatidyl-1D-myo-inositol 3,5-bisphosphate + H2O <=> 1-Phosphatidyl-1D-myo-inositol 5-phosphate + Orthophosphate (R10928, EC 3.1.3.95). Catalysed by myotubularin: mtm1; myotubularin-related protein 1/2: mtmr1a (115529721), mtmr2 (115546898); myotubularin-related protein 3/4: mtmr3 (115545146), mtmr4 (115547350); myotubularin-related protein 6/7/8: mtmr7a (115552796); myotubularin-related protein 14: mtmr14 (115556750).
- 1-Phosphatidyl-1D-myo-inositol 5-phosphate => 1-Phosphatidyl-D-myo-inositol 4,5-bisphosphate. ATP + 1-Phosphatidyl-1D-myo-inositol 5-phosphate <=> ADP + 1-Phosphatidyl-D-myo-inositol 4,5-bisphosphate (R05803, EC 2.7.1.149). Catalysed by 1-phosphatidylinositol-5-phosphate 4-kinase: pip4k2aa (115537043), pip4k2b (115540541), pip4k2ca (115540849), 115557636.
- 1-Phosphatidyl-D-myo-inositol 4,5-bisphosphate => Phosphatidylinositol-3,4,5-trisphosphate. ATP + 1-Phosphatidyl-D-myo-inositol 4,5-bisphosphate <=> ADP + Phosphatidylinositol-3,4,5-trisphosphate (R04545, EC 2.7.1.153). Catalysed by phosphatidylinositol-4,5-bisphosphate 3-kinase catalytic subunit alpha/beta/delta: zgc:158659 (115529887), 115548750, pik3cd (115554025), pik3ca (115555323), pik3cb (115561012); phosphoinositide-3-kinase regulatory subunit alpha/beta/delta: pik3r1, 115545002, 115548342, pik3r2, pik3r3b.
- Phosphatidylinositol-3,4,5-trisphosphate => 1-Phosphatidyl-D-myo-inositol 4,5-bisphosphate. Phosphatidylinositol-3,4,5-trisphosphate + H2O <=> 1-Phosphatidyl-D-myo-inositol 4,5-bisphosphate + Orthophosphate (R04513, EC 3.1.3.67). Catalysed by phosphatidylinositol-3,4,5-trisphosphate 3-phosphatase and dual-specificity protein phosphatase PTEN: ptenb, 115559894.
- 1-Phosphatidyl-D-myo-inositol 4,5-bisphosphate => 1-Phosphatidyl-1D-myo-inositol 5-phosphate. 1-Phosphatidyl-D-myo-inositol 4,5-bisphosphate + H2O <=> 1-Phosphatidyl-1D-myo-inositol 5-phosphate + Orthophosphate (R08981, EC 3.1.3.78). Catalysed by phosphatidylinositol-4,5-bisphosphate 4-phosphatase: 115529070, pip4p2 (115535854), pip4p1a (115548793).
- Phosphatidylinositol-3,4,5-trisphosphate => 1-Phosphatidyl-1D-myo-inositol 3,4-bisphosphate. Phosphatidylinositol-3,4,5-trisphosphate + H2O <=> 1-Phosphatidyl-1D-myo-inositol 3,4-bisphosphate + Orthophosphate (R09827, EC 3.1.3.36, 3.1.3.86). Catalysed by inositol polyphosphate 5-phosphatase INPP5B/F: ocrl, inpp5b; phosphatidylinositol-3,4,5-trisphosphate 5-phosphatase 1: inpp5d (115555371); phosphatidylinositol-3,4,5-trisphosphate 5-phosphatase 2: inppl1b (115552337), inppl1a (115561257); inositol polyphosphate 5-phosphatase INPP5E: inpp5e; synaptojanin: synj1.
- 1-Phosphatidyl-1D-myo-inositol 3,4-bisphosphate => 1-Phosphatidyl-1D-myo-inositol 4-phosphate. 1-Phosphatidyl-1D-myo-inositol 3,4-bisphosphate + H2O <=> 1-Phosphatidyl-1D-myo-inositol 4-phosphate + Orthophosphate (R06875, EC 3.1.3.64). Catalysed by myotubularin: mtm1.
- 1-Phosphatidyl-1D-myo-inositol 4-phosphate => 1,2-Diacyl-sn-glycerol + 1D-myo-Inositol 1,4-bisphosphate. 1-Phosphatidyl-1D-myo-inositol 4-phosphate + H2O <=> 1D-myo-Inositol 1,4-bisphosphate + 1,2-Diacyl-sn-glycerol (R10952, EC 3.1.4.11). Catalysed by phosphatidylinositol phospholipase C, gamma-1: plcg1, 115556352; phosphatidylinositol phospholipase C, delta: 115531145, plcd4, plcd3a, plcd1a, 115547957, 115548723; phosphatidylinositol phospholipase C, beta: plcb3, plcb4b, plcb1l, plcb2, plcb1; phosphatidylinositol phospholipase C, gamma-2: plcg2; phosphatidylinositol phospholipase C, epsilon: plce1; phosphatidylinositol phospholipase C, zeta: 115550946.
- 1-Phosphatidyl-1D-myo-inositol 4-phosphate => 1-Phosphatidyl-D-myo-inositol. 1-Phosphatidyl-1D-myo-inositol 4-phosphate + H2O <=> 1-Phosphatidyl-D-myo-inositol + Orthophosphate (R11680, EC 3.1.3.-). Catalysed by phosphatidylinositol 4-phosphatase: inpp5f (115560101).
- 1-Phosphatidyl-D-myo-inositol => 1-Phosphatidyl-1D-myo-inositol 5-phosphate. ATP + 1-Phosphatidyl-D-myo-inositol <=> ADP + 1-Phosphatidyl-1D-myo-inositol 5-phosphate (R10951, EC 2.7.1.150). Catalysed by 1-phosphatidylinositol-3-phosphate 5-kinase: pikfyve.

## Other genes on the map
- calm1b (115534362): calmodulin [K02183]
- calm1a (115544172): (RefSeq) calmodulin-1 [K02183]
- 115547537: calmodulin-alpha-like [K02183]
- 115553250: calmodulin-alpha-like [K02183]
- calml4a (115558326): (RefSeq) calmodulin-like protein 4 [K02183]
- calm2a (115559565): (RefSeq) calmodulin-2 [K02183]
- 115560939: calmodulin-like [K02183]
- 115560981: calmodulin-alpha-like [K02183]
- calm3a (115561393): (RefSeq) calmodulin-3 [K02183]
- prkcab (115530685): protein kinase C alpha type isoform X1 [K02677; EC 2.7.11.13]
- itpr2 (115550273): inositol 1,4,5-triphosphate receptor type 2 [K04959]
- itpr3 (115550589): inositol 1,4,5-triphosphate receptor type 3 [K04960]
- bpnt2 (115549192): Golgi-resident PAP phosphatase [K15759; EC 3.1.3.7]
- 115540371: classical protein kinase C beta type [K19662; EC 2.7.11.13]
- prkcb (115559555): classical protein kinase C beta type [K19662; EC 2.7.11.13]
- prkcg (115554156): classical protein kinase C gamma type [K19663; EC 2.7.11.13]
